DTDP-L-rhamnose biosynthesis in Kocuria soli

Class: Carbohydrate biosynthesis. Proteins placed by automatic annotation (unreviewed entries).

Other members. Genes: EDL96_07915 (A0A3N3ZPR3)
